Organism: Bacteroides cellulosilyticus CL02T12C19. Proteins placed by automatic annotation (unreviewed entries).

Sub-pathway: phenylpyruvate from prephenate
Step 1 of 1: prephenate dehydratase (EC 4.2.1.51). Genes: HMPREF1062_04821 (I9EV45)
  prephenate + H(+) = 3-phenylpyruvate + CO2 + H2O [RHEA:21648]

Pathway: L-phenylalanine biosynthesis (amino-acid biosynthesis) in Bacteroides cellulosilyticus CL02T12C19.
